Subunit: P2RY12
Organism: Homo sapiens

Predicted complexes listed under this subunit:
TTYH3, P2RY12 [hu.MAP2]